Pyruvate fermentation to lactate in Illadopsis cleaveri

Class: Fermentation. Proteins placed by automatic annotation (unreviewed entries).

Sub-pathway: (S)-lactate from pyruvate
Step 1 of 1: L-lactate dehydrogenase (EC 1.1.1.27). Genes: Ldha (ILLCLE_R02958, A0A7L1BR39), Ldhb (ILLCLE_R01798, A0A7L1CB82)
  (S)-lactate + NAD(+) = pyruvate + NADH + H(+) [RHEA:23444]
